Organism: Homo sapiens

Components:
1. CALR (Calreticulin, UniProt P27797)
2. CTSK (Cathepsin K, UniProt P43235)

hu.MAP: huMAP3_00241.1
Evidence: machine learning method evidence used in automatic assertion (ECO:0008004)

Complex: Predicted complex CALR-CTSK
Complex Portal accession: CPX-11397